N-acetylneuraminate degradation in Xenorhabdus nematophila ATCC 19061

Class: Amino-sugar metabolism. Proteins placed by automatic annotation (unreviewed entries).

Sub-pathway: D-fructose 6-phosphate from N-acetylneuraminate
Step 5 of 5: glucosamine-6-phosphate deaminase (EC 3.5.99.6). Genes: nagB (XNC1_1356, D3VAI3)
  alpha-D-glucosamine 6-phosphate + H2O = beta-D-fructose 6-phosphate + NH4(+) [RHEA:12172]
